A KEGG organism pathway
Organism: Ensifer aridi (Prokaryotes > Bacteria > Alphaproteobacteria > Ensifer)
The steps and any description are KEGG's general ones. This genome's genes are matched to them by orthology.
Only part of this genome's gene assignments is listed here.

[Reactions]
  L-Tyrosine <=> 3-(4-Hydroxyphenyl)pyruvate. L-Tyrosine + 2-Oxoglutarate <=> 3-(4-Hydroxyphenyl)pyruvate + L-Glutamate (R00734, EC 2.6.1.57). Catalysed by aromatic-amino-acid transaminase: tatA (ACEP9W_12530).

Name of this pathway: Novobiocin biosynthesis - Ensifer aridi
KEGG pathway eaw00401
Class: Metabolism > Biosynthesis of other secondary metabolites
